Organism: Hordeum vulgare
Source: MapMan bin assignment (PLAZA 5.0)

Nucleocytoplasmic transport (73):
Horvu_MOREX_2H01G212200, Horvu_MOREX_2H01G253100, Horvu_MOREX_1H01G489000, Horvu_MOREX_2H01G794500, Horvu_MOREX_4H01G373500, Horvu_MOREX_4H01G071000, Horvu_MOREX_2H01G090100, Horvu_MOREX_5H01G244500, Horvu_MOREX_1H01G089700, Horvu_MOREX_3H01G583700, Horvu_MOREX_5H01G179700, Horvu_MOREX_6H01G499300, Horvu_MOREX_4H01G307900, Horvu_MOREX_4H01G163100, Horvu_MOREX_3H01G425700, Horvu_MOREX_3H01G173300, Horvu_MOREX_4H01G226800, Horvu_MOREX_3H01G164500, Horvu_MOREX_3H01G227700, Horvu_MOREX_5H01G582000, Horvu_MOREX_5H01G076300, Horvu_MOREX_4H01G186900, Horvu_MOREX_1H01G382400, Horvu_MOREX_5H01G448700, Horvu_MOREX_1H01G037700,
Horvu_MOREX_2H01G615600, Horvu_MOREX_7H01G328900, Horvu_MOREX_3H01G520800, Horvu_MOREX_4H01G036200, Horvu_MOREX_1H01G380500, Horvu_MOREX_6H01G251200, Horvu_MOREX_5H01G135300, Horvu_MOREX_4H01G436800, Horvu_MOREX_1H01G586300, Horvu_MOREX_5H01G608300, Horvu_MOREX_6H01G136200, Horvu_MOREX_7H01G574400, Horvu_MOREX_1H01G063200, Horvu_MOREX_7H01G612300, Horvu_MOREX_7H01G251400, Horvu_MOREX_2H01G110600, Horvu_MOREX_5H01G390500, Horvu_MOREX_1H01G399300, Horvu_MOREX_5H01G133300, Horvu_MOREX_2H01G337000, Horvu_MOREX_4H01G306600, Horvu_MOREX_5H01G541500, Horvu_MOREX_7H01G490900, Horvu_MOREX_3H01G227500, Horvu_MOREX_1H01G034800,
Horvu_MOREX_6H01G475100, Horvu_MOREX_5H01G135700, Horvu_MOREX_3H01G559300, Horvu_MOREX_3H01G334800, Horvu_MOREX_3H01G470700, Horvu_MOREX_1H01G379300, Horvu_MOREX_4H01G047800, Horvu_MOREX_3H01G283600, Horvu_MOREX_2H01G104000, Horvu_MOREX_3H01G326500, Horvu_MOREX_1H01G258500, Horvu_MOREX_1H01G149100, Horvu_MOREX_1H01G258000, Horvu_MOREX_3H01G425500, Horvu_MOREX_5H01G746700, Horvu_MOREX_2H01G400000, Horvu_MOREX_4H01G376500, Horvu_MOREX_4H01G341300, Horvu_MOREX_7H01G170600, Horvu_MOREX_1H01G089300, Horvu_MOREX_3H01G206700, Horvu_MOREX_6H01G397400, Horvu_MOREX_3H01G255800

MapMan bin: Protein translocation > nucleus
Identifier: 23.5
Parent bin: Protein translocation
Child terms with annotated genes: Protein translocation > nucleus > nucleocytoplasmic transport (73)
